Cysteine Metabolism in Halocynthiibacter arcticus PAMC 20958
Subsystem of EMBL GEMs Halocynthiibacter arcticus PAMC 20958, a genome-scale metabolic model of Halocynthiibacter arcticus PAMC 20958. It holds 9 reactions and 15 genes.
The model file names no subsystems; reactions are grouped by the subsystem or pathway that their identifiers have in BiGG, VMH, KEGG or MetaCyc, so a group may be only a fragment of its pathway.

reaction | equation | compartment | EC | gene rule | PMID
AMPTASECG: Alanyl aminopeptidase (cys-gly) | Cys-Gly + H2O → L-Cysteine + Glycine | cytosol | 3.4.13.18 | WP_039000601.1 or WP_039001349.1 or WP_039002403.1 | -
SADT2: Sulfate adenyltransferase | ATP + GTP + H2O + Sulfate → Adenosine 5'-phosphosulfate + GDP + Phosphate + Diphosphate | cytosol | 2.7.7.4 | WP_062628136.1 | -
ADSK: Adenylyl-sulfate kinase | Adenosine 5'-phosphosulfate + ATP → ADP + H+ + 3'-Phosphoadenylyl sulfate | cytosol | 2.7.1.25 | WP_082802400.1 | -
PAPSR: Phosphoadenylyl-sulfate reductase (thioredoxin) | 3'-Phosphoadenylyl sulfate + Reduced thioredoxin → 2 H+ + Adenosine 3',5'-bisphosphate + Sulfite + Oxidized thioredoxin | cytosol | 1.8.4.8 | WP_039002893.1 or WP_039003365.1 or WP_052274618.1 | -
BPNT: 3',5'-bisphosphate nucleotidase | H2O + Adenosine 3',5'-bisphosphate → AMP + Phosphate | cytosol | 3.1.3.7 | WP_039000514.1 or WP_039002820.1 | -
PAPSR2: Phosphoadenylyl-sulfate reductase (glutaredoxin) | Glutaredoxin (reduced) + 3'-Phosphoadenylyl sulfate → Glutaredoxin (oxidized) + 2 H+ + Adenosine 3',5'-bisphosphate + Sulfite | cytosol | 1.8.4.8 | WP_039002835.1 | -
SERAT: Serine O-acetyltransferase | Acetyl-CoA + L-Serine ⇌ O-Acetyl-L-serine + Coenzyme A | cytosol | 2.3.1.30 | WP_039002068.1 | -
CYSS: Cysteine synthase | O-Acetyl-L-serine + Hydrogen sulfide → Acetate + L-Cysteine + H+ | cytosol | 2.5.1.65 | WP_039000133.1 or WP_039001041.1 | -
SLCYSS: O-acetyl-L-serine sulfhydrylase | O-Acetyl-L-serine + Thiosulfate → Acetate + S-Sulfo-L-cysteine | cytosol | 2.5.1.47 | WP_039000277.1 | -

Genes: WP_082802400.1, WP_039000601.1, WP_039001349.1, WP_039002403.1, WP_039000514.1, WP_039002820.1, WP_039000133.1, WP_039001041.1, WP_039002893.1, WP_039003365.1, WP_052274618.1, WP_039002835.1, WP_062628136.1, WP_039002068.1, WP_039000277.1